Organism: Agelaius phoeniceus. Proteins placed by automatic annotation (unreviewed entries).

Other members. Genes: Pisd (AGEPHO_R10558, A0A7K7KA43), Pcyt2 (AGEPHO_R07541, A0A7K7KCW7)

Pathway: phosphatidylethanolamine biosynthesis (phospholipid metabolism) in Agelaius phoeniceus.
